MapMan bin: Chromatin organisation > post-translational histone modification > histone lysine methylation > class-I histone methyltransferase activities
Species: Carpinus fangiana
Database: MapMan bin assignment (PLAZA 5.0)
Identifier: 12.3.3.2
Parent bin: Chromatin organisation > post-translational histone modification > histone lysine methylation
Child terms with annotated genes: Chromatin organisation > post-translational histone modification > histone lysine methylation > class-I histone methyltransferase activities > PRC2 histone methylation complex (12)

Chromatin organisation > post-translational histone modification > histone lysine methylation > class-I histone methyltransferase activities > PRC2 histone methylation complex (12):
Cfa003286, Cfa003608, Cfa004038, Cfa005790, Cfa013497, Cfa013803, Cfa014840, Cfa015822, Cfa016162, Cfa019720, Cfa020416, Cfa027176
